# Protein biosynthesis > ribosome biogenesis > large ribosomal subunit (LSU) > LSU proteome > component RPL10

Organism: Marchantia polymorpha
Source: MapMan bin assignment (PLAZA 5.0)

Genes assigned to this bin (1):
- Mapoly0020s0158

Identifier: 17.1.2.1.9
Parent bin: Protein biosynthesis > ribosome biogenesis > large ribosomal subunit (LSU) > LSU proteome
